MapMan bin: Coenzyme metabolism > NAD/NADP biosynthesis > NAD kinase
Species: Cenchrus purpureus
Database: MapMan bin assignment (PLAZA 5.0)
Identifier: 7.9.5
Parent bin: Coenzyme metabolism > NAD/NADP biosynthesis

Genes assigned to this bin (10):
GWHGAORA064960, GWHGAORA046279, GWHGAORA042608, GWHGAORA046972, GWHGAORA030098, GWHGAORA037786, GWHGAORA008404, GWHGAORA002824, GWHGAORA011080, GWHGAORA037776
